AGORA2 Klebsiella oxytoca CAV1099: Thiamine metabolism
Organism: Klebsiella oxytoca CAV1099
9 reactions and 9 genes.
Reactions are grouped by the subsystem they have in other AGORA2 strains.

1. 4-amino-5-hydroxymethyl-2-methylpyrimidine synthetase (AHMMPS)
   5-amino-1-(5-phospho-D-ribosyl)imidazole + H2O → 4-Amino-5-hydroxymethyl-2-methylpyrimidine + glycolaldehyde + 0.5 O2 + phosphate  (cytoplasm)
   Genes: Klebsiella_oxytoca_CAV1099__.RAST.CDS.3210

2. hydroxymethylpyrimidine kinase (ATP) (HMPK1), EC 2.7.1.49
   4-Amino-5-hydroxymethyl-2-methylpyrimidine + ATP → 4-Amino-2-methyl-5-phosphomethylpyrimidine + ADP + H+  (cytoplasm)
   Genes: Klebsiella_oxytoca_CAV1099__.RAST.CDS.5526

3. phosphomethylpyrimidine kinase (PMPK), EC 2.7.4.7
   4-Amino-2-methyl-5-phosphomethylpyrimidine + ATP → 2-Methyl-4-amino-5-hydroxymethylpyrimidine diphosphate + ADP  (cytoplasm)
   Genes: Klebsiella_oxytoca_CAV1099__.RAST.CDS.5526

4. thiamine-phosphate diphosphorylase (TMPPP), EC 2.5.1.3
   2-Methyl-4-amino-5-hydroxymethylpyrimidine diphosphate + 4-Methyl-5-(2-phosphoethyl)-thiazole + H+ → Diphosphate + Thiamin monophosphate  (cytoplasm)
   Genes: Klebsiella_oxytoca_CAV1099__.RAST.CDS.3211

5. thiamine-phosphate kinase (TMPK), EC 2.7.4.16
   ATP + Thiamin monophosphate → ADP + Thiamine diphosphate  (cytoplasm)
   Genes: Klebsiella_oxytoca_CAV1099__.RAST.CDS.2246

6. 4-amino-2-methyl-5-phosphomethylpyrimidine synthetase (AMPMS2)
   5-amino-1-(5-phospho-D-ribosyl)imidazole + H2O + NAD+ → 4-Amino-2-methyl-5-phosphomethylpyrimidine + 2 Formate + 3 H+ + NADH  (cytoplasm)

7. hydroxyethylthiazole kinase (HETZK), EC 2.7.1.50
   4-Methyl-5-(2-hydroxyethyl)-thiazole + ATP → 4-Methyl-5-(2-phosphoethyl)-thiazole + ADP + H+  (cytoplasm)
   Genes: Klebsiella_oxytoca_CAV1099__.RAST.CDS.5525

8. thiazole phosphate synthesis (THZPSN)
   ATP + L-cysteine + 1-deoxy-D-xylulose 5-phosphate + L-tyrosine → 4-Hydroxy-benzyl alcohol + 4-Methyl-5-(2-phosphoethyl)-thiazole + L-alanine + AMP + CO2 + H2O + H+ + Diphosphate  (cytoplasm)
   Genes: Klebsiella_oxytoca_CAV1099__.RAST.CDS.3212 and unknown gene and Klebsiella_oxytoca_CAV1099__.RAST.CDS.3214 and Klebsiella_oxytoca_CAV1099__.RAST.CDS.3213 and unknown genes

9. thiamine kinase (TMK), EC 2.7.1.89
   ATP + Thiamin → ADP + H+ + Thiamin monophosphate  (cytoplasm)
   Genes: Klebsiella_oxytoca_CAV1099__.RAST.CDS.1224